Tricarboxylic acid cycle in Subtercola boreus

Class: Carbohydrate metabolism. Proteins placed by automatic annotation (unreviewed entries).

Sub-pathway: succinyl-CoA from 2-oxoglutarate (dehydrogenase route)
Step 1 of 1: dihydrolipoyllysine-residue succinyltransferase (EC 2.3.1.61); oxoglutarate dehydrogenase (succinyl-transferring) (EC 1.2.4.2). Genes: B7R54_10760 (A0A3E0VI68)
  N(6)-[(R)-dihydrolipoyl]-L-lysyl-[protein] + succinyl-CoA = N(6)-[(R)-S(8)-succinyldihydrolipoyl]-L-lysyl-[protein] + CoA [RHEA:15213]
  N(6)-[(R)-lipoyl]-L-lysyl-[protein] + 2-oxoglutarate + H(+) = N(6)-[(R)-S(8)-succinyldihydrolipoyl]-L-lysyl-[protein] + CO2 [RHEA:12188]

Sub-pathway: succinate from succinyl-CoA (ligase route)
Step 1 of 1: succinate--CoA ligase (ADP-forming) (EC 6.2.1.5); succinate--CoA ligase (GDP-forming) (EC 6.2.1.4). Genes: sucC (B7R54_13035, A0A3E0VJA5), sucD (B7R54_13030, A0A3E0VK62)
  succinate + ATP + CoA = succinyl-CoA + ADP + phosphate [RHEA:17661]
  GTP + succinate + CoA = succinyl-CoA + GDP + phosphate [RHEA:22120]

Sub-pathway: fumarate from succinate (eukaryal route)
Step 1 of 1: succinate dehydrogenase (EC 1.3.5.1). Genes: B7R54_03495 (A0A3E0VFF6)
  a quinone + succinate = fumarate + a quinol [RHEA:40523]

Sub-pathway: (S)-malate from fumarate
Step 1 of 1: fumarate hydratase (EC 4.2.1.2). Genes: aspA (B7R54_11495, A0A3E0VK24)
  (S)-malate = fumarate + H2O [RHEA:12460]

Sub-pathway: oxaloacetate from (S)-malate (quinone route)
Step 1 of 1: malate dehydrogenase (quinone) (EC 1.1.5.4). Genes: mqo (B7R54_03210, A0A3E0VEJ0)
  (S)-malate + a quinone = a quinol + oxaloacetate [RHEA:46012]

Sub-pathway: isocitrate from oxaloacetate
Step 1 of 2: citrate synthase (unknown stereospecificity) (EC 2.3.3.16); citrate (Si)-synthase (EC 2.3.3.1). Genes: B7R54_11240 (A0A3E0VJQ3), B7R54_13930 (A0A3E0VKM5)
  oxaloacetate + acetyl-CoA + H2O = citrate + CoA + H(+) [RHEA:16845]
Step 2 of 2: aconitate hydratase (EC 4.2.1.3). Genes: B7R54_09575 (A0A3E0VIH4)
  citrate = D-threo-isocitrate [RHEA:10336]
